Organism: Chelatococcus caeni. Proteins placed by automatic annotation (unreviewed entries).

Member: glycine hydroxymethyltransferase (EC 2.1.2.1); D-alanine 2-hydroxymethyltransferase (EC 2.1.2.7). Genes: glyA (GGR16_000907, A0A840BR23)
  (6R)-5,10-methylene-5,6,7,8-tetrahydrofolate + glycine + H2O = (6S)-5,6,7,8-tetrahydrofolate + L-serine [RHEA:15481]
  (6R)-5,10-methylene-5,6,7,8-tetrahydrofolate + D-alanine + H2O = 2-methylserine + (6S)-5,6,7,8-tetrahydrofolate [RHEA:10064]
Member: methylenetetrahydrofolate reductase (NADH) (EC 1.5.1.54); methylenetetrahydrofolate reductase [NAD(P)H] (EC 1.5.1.20). Genes: GGR16_002983 (A0A840C372)
  (6S)-5-methyl-5,6,7,8-tetrahydrofolate + NAD(+) = (6R)-5,10-methylene-5,6,7,8-tetrahydrofolate + NADH + H(+) [RHEA:19821]
Member: methenyltetrahydrofolate cyclohydrolase (EC 3.5.4.9); methylenetetrahydrofolate dehydrogenase (NADP(+)) (EC 1.5.1.5). Genes: folD (GGR16_004162, A0A840C0M6)
  (6R)-5,10-methenyltetrahydrofolate + H2O = (6R)-10-formyltetrahydrofolate + H(+) [RHEA:23700]
  (6R)-5,10-methylene-5,6,7,8-tetrahydrofolate + NADP(+) = (6R)-5,10-methenyltetrahydrofolate + NADPH [RHEA:22812]

Pathway: tetrahydrofolate interconversion (one-carbon metabolism) in Chelatococcus caeni.
